A KEGG organism pathway
Organism: Desulfolutivibrio sulfoxidireducens (Prokaryotes > Bacteria > Thermodesulfobacteriota > Desulfolutivibrio)
Projected from a reference pathway through KEGG orthologs, so not all of it need apply to this organism.

Interactions and regulation (reference wiring, genes placed by orthology)
  ptsP activates GD604_17315 [ptsH] by phosphorylation.
  GD604_17315 [ptsH] activates the complex of GD604_17310 [manZ] + GD604_09055 [manXa] by phosphorylation.
  The complex of GD604_17310 [manZ] + GD604_09055 [manXa] is linked to D-Mannose 6-phosphate (relation type not given).
  D-Mannose is linked to the complex of GD604_17310 [manZ] + GD604_09055 [manXa] (relation type not given).
  Nitrogen is linked to GD604_09045 [ptsN] (relation type not given).

Genes
  ptsP (GD604_17320): phosphoenolpyruvate--protein phosphotransferase [K08483; EC 2.7.3.9]
  GD604_17315: HPr family phosphocarrier protein [K02784]
  GD604_09055: PTS sugar transporter subunit IIA [K02793; EC 2.7.1.191]
  GD604_17310: PTS cellobiose transporter subunit IIA [K02796]
  GD604_09045: PTS sugar transporter subunit IIA [K02806; EC 2.7.1.-]

This pathway is Phosphotransferase system (PTS) - Desulfolutivibrio sulfoxidireducens.
KEGG pathway dsx02060
Class: Environmental Information Processing > Membrane transport
